Pathway: Thiamine metabolism - Rhizobium indicum
KEGG pathway rii00730
Organism: Rhizobium indicum (Prokaryotes > Bacteria > Alphaproteobacteria > Rhizobium)
Genes are placed on KEGG's reference pathway by orthology. The organism may not use every step.
Class: Metabolism > Metabolism of cofactors and vitamins

[Thiamine salvage pathway, HMP/HET => TMP (module M00899, complete in this genome)]
1. 5-(2-Hydroxyethyl)-4-methylthiazole => 4-Methyl-5-(2-phosphooxyethyl)thiazole. ATP + 5-(2-Hydroxyethyl)-4-methylthiazole <=> ADP + 4-Methyl-5-(2-phosphooxyethyl)thiazole (R04448, EC 2.7.1.50). Catalysed by hydroxyethylthiazole kinase: thiM (FFM53_030090).
2. New starting compound: 4-Amino-5-hydroxymethyl-2-methylpyrimidine => 4-Amino-2-methyl-5-(phosphooxymethyl)pyrimidine. ATP + 4-Amino-5-hydroxymethyl-2-methylpyrimidine <=> ADP + 4-Amino-2-methyl-5-(phosphooxymethyl)pyrimidine (R03471, EC 2.7.1.49). Catalysed by hydroxymethylpyrimidine/phosphomethylpyrimidine kinase: thiD (FFM53_030080).
3. 4-Amino-2-methyl-5-(phosphooxymethyl)pyrimidine => 4-Amino-5-hydroxymethyl-2-methylpyrimidine diphosphate. ATP + 4-Amino-2-methyl-5-(phosphooxymethyl)pyrimidine <=> ADP + 4-Amino-5-hydroxymethyl-2-methylpyrimidine diphosphate (R04509, EC 2.7.4.7). Catalysed by hydroxymethylpyrimidine/phosphomethylpyrimidine kinase: thiD.
4. 4-Amino-5-hydroxymethyl-2-methylpyrimidine diphosphate + 4-Methyl-5-(2-phosphooxyethyl)thiazole => Thiamin monophosphate. 4-Amino-5-hydroxymethyl-2-methylpyrimidine diphosphate + 4-Methyl-5-(2-phosphooxyethyl)thiazole <=> Diphosphate + Thiamin monophosphate (R03223, EC 2.5.1.3). Catalysed by thiamine-phosphate pyrophosphorylase: FFM53_017005, thiE (FFM53_030085), FFM53_032035.

[Thiamine biosynthesis, prokaryotes, AIR (+ DXP/glycine) => TMP/TPP (module M00895, partly present)]
1. Sulfur-carrier protein => Adenylyl-[sulfur-carrier protein]. Reaction R07459. No gene is listed for this step.
2. Adenylyl-[sulfur-carrier protein] => Thiocarboxy-[sulfur-carrier protein]. Reaction R07461. No gene is listed for this step.
3. New starting compound: Glycine => Iminoglycine. Glycine + Oxygen <=> Iminoglycine + Hydrogen peroxide (R07463, EC 1.4.3.19). Catalysed by glycine oxidase: FFM53_019095, thiO (FFM53_032050).
4. 1-Deoxy-D-xylulose 5-phosphate + Iminoglycine + Thiocarboxy-[sulfur-carrier protein] => 2-[(2R,5Z)-2-Carboxy-4-methylthiazol-5(2H)-ylidene]ethyl phosphate. 1-Deoxy-D-xylulose 5-phosphate + Iminoglycine + Thiocarboxy-[sulfur-carrier protein] <=> 2-[(2R,5Z)-2-Carboxy-4-methylthiazol-5(2H)-ylidene]ethyl phosphate + Sulfur-carrier protein + 2 H2O (R10247, EC 2.8.1.10). Catalysed by thiazole synthase: FFM53_032040.
5. 2-[(2R,5Z)-2-Carboxy-4-methylthiazol-5(2H)-ylidene]ethyl phosphate => 2-(2-Carboxy-4-methylthiazol-5-yl)ethyl phosphate. Reaction R09977. No gene is listed for this step.
6. New starting compound: Aminoimidazole ribotide => 4-Amino-2-methyl-5-(phosphooxymethyl)pyrimidine. Aminoimidazole ribotide + S-Adenosyl-L-methionine <=> 4-Amino-2-methyl-5-(phosphooxymethyl)pyrimidine + 5'-Deoxyadenosine + L-Methionine + Formate + CO (R03472, EC 4.1.99.17). Catalysed by phosphomethylpyrimidine synthase: thiC (FFM53_032055).
7. 4-Amino-2-methyl-5-(phosphooxymethyl)pyrimidine => 4-Amino-5-hydroxymethyl-2-methylpyrimidine diphosphate. Reaction R04509 (thiD), as in step 3 of module M00899.
8. 4-Amino-5-hydroxymethyl-2-methylpyrimidine diphosphate + 2-(2-Carboxy-4-methylthiazol-5-yl)ethyl phosphate => Thiamin monophosphate. 4-Amino-5-hydroxymethyl-2-methylpyrimidine diphosphate + 2-(2-Carboxy-4-methylthiazol-5-yl)ethyl phosphate <=> Thiamin monophosphate + Diphosphate + CO2 (R10712, EC 2.5.1.3). Catalysed by thiamine-phosphate pyrophosphorylase: FFM53_017005, thiE, FFM53_032035.
9. Thiamin monophosphate => Thiamin diphosphate. Reaction R00617. No gene is listed for this step.

[Further reactions]
  Thiamin monophosphate => Thiamine. Thiamin monophosphate + H2O <=> Thiamine + Orthophosphate (R02135, EC 3.1.3.1, 3.1.3.100). Catalysed by alkaline phosphatase: FFM53_013470; ribosome biogenesis GTPase / thiamine phosphate phosphatase: rsgA (FFM53_027980), rsgA (FFM53_035480).
  Thiamine => Thiamin diphosphate. ATP + Thiamine <=> AMP + Thiamin diphosphate (R00619, EC 2.7.6.2). Catalysed by thiamine pyrophosphokinase: FFM53_013945.
  Thiamin diphosphate => Thiamin monophosphate. Thiamin diphosphate + H2O <=> Thiamin monophosphate + Orthophosphate (R00615, EC 3.6.1.-). Catalysed by ribosome biogenesis GTPase / thiamine phosphate phosphatase: rsgA.
  Thiamin diphosphate => Thiamin triphosphate. Thiamin diphosphate + ADP <=> Thiamin triphosphate + AMP (R11319, EC 2.7.4.3). Catalysed by adenylate kinase: FFM53_003805.
  Thiamine => 4-Amino-5-hydroxymethyl-2-methylpyrimidine + 5-(2-Hydroxyethyl)-4-methylthiazole. Thiamine + H2O <=> 4-Amino-5-hydroxymethyl-2-methylpyrimidine + 5-(2-Hydroxyethyl)-4-methylthiazole + H+ (R02133, EC 3.5.99.2). Catalysed by thiaminase (transcriptional activator TenA): tenA (FFM53_011990), FFM53_034045.
  4-Amino-5-aminomethyl-2-methylpyrimidine => 4-Amino-5-hydroxymethyl-2-methylpyrimidine. 4-Amino-5-aminomethyl-2-methylpyrimidine + H2O <=> 4-Amino-5-hydroxymethyl-2-methylpyrimidine + Ammonia (R09993, EC 3.5.99.2). Catalysed by thiaminase (transcriptional activator TenA): tenA, FFM53_034045.
  D-Glyceraldehyde 3-phosphate + Pyruvate => 1-Deoxy-D-xylulose 5-phosphate. Pyruvate + D-Glyceraldehyde 3-phosphate <=> 1-Deoxy-D-xylulose 5-phosphate + CO2 (R05636, EC 2.2.1.7). Catalysed by 1-deoxy-D-xylulose-5-phosphate synthase: dxs (FFM53_008285).
  [Enzyme]-cysteine + L-Cysteine => [Enzyme]-S-sulfanylcysteine. [Enzyme]-cysteine + L-Cysteine <=> [Enzyme]-S-sulfanylcysteine + L-Alanine (R07460, EC 2.8.1.7). Catalysed by cysteine desulfurase: FFM53_000655.

[Modules complete in this genome]
  Thiamine salvage pathway, HMP/HET => TMP (M00899)
